Protein biosynthesis > translation initiation > Pre-Initiation Complex (PIC) module > eIF3 mRNA-to-PIC binding complex > component eIF3m
Cucumis sativus L., MapMan bin assignment (PLAZA 5.0)

Identifier: 17.4.1.3.13
Parent bin: Protein biosynthesis > translation initiation > Pre-Initiation Complex (PIC) module > eIF3 mRNA-to-PIC binding complex

Genes assigned to this bin (1):
- CsaV3_5G038560
